Riboflavin metabolism - Mannheimia bovis
KEGG pathway mbos00740
Organism: Mannheimia bovis (Prokaryotes > Bacteria > other Gammaproteobacteria > Mannheimia)
Genes are placed on KEGG's reference pathway by orthology. The organism may not use every step.
Class: Metabolism > Metabolism of cofactors and vitamins

Riboflavin biosynthesis, plants and bacteria, GTP => riboflavin/FMN/FAD (module M00125, partly present)
1. GTP => 2,5-Diamino-6-(5-phospho-D-ribosylamino)pyrimidin-4(3H)-one. GTP + 4 H2O <=> Formate + 2,5-Diamino-6-(5-phospho-D-ribosylamino)pyrimidin-4(3H)-one + 2 Orthophosphate (R00425, EC 3.5.4.25). Catalysed by 3,4-dihydroxy 2-butanone 4-phosphate synthase / GTP cyclohydrolase II: ICJ55_09285.
2. 2,5-Diamino-6-(5-phospho-D-ribosylamino)pyrimidin-4(3H)-one => 5-Amino-6-(5'-phosphoribosylamino)uracil. 2,5-Diamino-6-(5-phospho-D-ribosylamino)pyrimidin-4(3H)-one + H2O <=> 5-Amino-6-(5'-phosphoribosylamino)uracil + Ammonia (R03459, EC 3.5.4.26). Catalysed by diaminohydroxyphosphoribosylaminopyrimidine deaminase / 5-amino-6-(5-phosphoribosylamino)uracil reductase: ribD (ICJ55_09295).
3. 5-Amino-6-(5'-phosphoribosylamino)uracil => 5-Amino-6-(5'-phospho-D-ribitylamino)uracil. 5-Amino-6-(5'-phospho-D-ribitylamino)uracil + NADP+ <=> 5-Amino-6-(5'-phosphoribosylamino)uracil + NADPH + H+ (R03458, EC 1.1.1.193). Catalysed by diaminohydroxyphosphoribosylaminopyrimidine deaminase / 5-amino-6-(5-phosphoribosylamino)uracil reductase: ribD.
4. 5-Amino-6-(5'-phospho-D-ribitylamino)uracil => 5-Amino-6-(1-D-ribitylamino)uracil. Reaction R07280. No gene is listed for this step.
5. New starting compound: D-Ribulose 5-phosphate => L-3,4-Dihydroxybutan-2-one 4-phosphate. D-Ribulose 5-phosphate <=> L-3,4-Dihydroxybutan-2-one 4-phosphate + Formate (R07281, EC 4.1.99.12). Catalysed by 3,4-dihydroxy 2-butanone 4-phosphate synthase / GTP cyclohydrolase II: ICJ55_09285.
6. 5-Amino-6-(1-D-ribitylamino)uracil + L-3,4-Dihydroxybutan-2-one 4-phosphate => 6,7-Dimethyl-8-(D-ribityl)lumazine. 5-Amino-6-(1-D-ribitylamino)uracil + L-3,4-Dihydroxybutan-2-one 4-phosphate <=> 6,7-Dimethyl-8-(D-ribityl)lumazine + 2 H2O + Orthophosphate (R04457, EC 2.5.1.78). Catalysed by 6,7-dimethyl-8-ribityllumazine synthase: ICJ55_09280.
7. 6,7-Dimethyl-8-(D-ribityl)lumazine => Riboflavin. 2 6,7-Dimethyl-8-(D-ribityl)lumazine <=> Riboflavin + 5-Amino-6-(1-D-ribitylamino)uracil (R00066, EC 2.5.1.9). Catalysed by riboflavin synthase: ribE (ICJ55_09290).
8. Riboflavin => FMN. ATP + Riboflavin <=> ADP + FMN (R00549, EC 2.7.1.26). Catalysed by riboflavin kinase / FMN adenylyltransferase: ribF (ICJ55_01025).
9. FMN => FAD. ATP + FMN <=> Diphosphate + FAD (R00161, EC 2.7.7.2). Catalysed by riboflavin kinase / FMN adenylyltransferase: ribF.

Further reactions
  FMN => Reduced FMN. Reduced FMN + NAD+ <=> FMN + NADH + H+ (R05705, EC 1.5.1.36). Catalysed by flavin reductase (NADH): hpaC (ICJ55_09905).
  Dimethylallyl phosphate + Reduced FMN => Prenylated FMNH2. Dimethylallyl phosphate + Reduced FMN <=> Prenylated FMNH2 + Orthophosphate (R11225, EC 2.5.1.129). Catalysed by flavin prenyltransferase: ICJ55_08170.
  Riboflavin => Reduced riboflavin. Reduced riboflavin + NAD+ <=> Riboflavin + NADH + H+ (R09750, EC 1.5.1.36). Catalysed by flavin reductase (NADH): hpaC.
  FAD => FADH2. FADH2 + NAD+ <=> FAD + NADH + H+ (R09748, EC 1.5.1.36). Catalysed by flavin reductase (NADH): hpaC.
  Dimethylallyl diphosphate => Dimethylallyl phosphate. Dimethylallyl diphosphate + H2O <=> Dimethylallyl phosphate + Orthophosphate (R12896, EC 3.6.1.-). Catalysed by ADP-ribose diphosphatase: nudF (ICJ55_03820); phosphatase NudJ: ICJ55_09765.
  Prenol => Dimethylallyl phosphate. Prenol + ATP <=> Dimethylallyl phosphate + ADP (R12897, EC 2.7.1.-). Catalysed by hydroxyethylthiazole kinase: thiM (ICJ55_04605).
